RNA processing > pre-mRNA splicing > spliceosome assembly and disassembly > Intron-Lariat Spliceosome (ILS) complex
Lotus japonicus, MapMan bin assignment (PLAZA 5.0)

Identifier: 16.2.7.3
Parent bin: RNA processing > pre-mRNA splicing > spliceosome assembly and disassembly
Child terms with annotated genes: RNA processing > pre-mRNA splicing > spliceosome assembly and disassembly > Intron-Lariat Spliceosome (ILS) complex > component ILP1 (1); RNA processing > pre-mRNA splicing > spliceosome assembly and disassembly > Intron-Lariat Spliceosome (ILS) complex > component STIPL (1); RNA processing > pre-mRNA splicing > spliceosome assembly and disassembly > Intron-Lariat Spliceosome (ILS) complex > helicase component Prp43 (2)

RNA processing > pre-mRNA splicing > spliceosome assembly and disassembly > Intron-Lariat Spliceosome (ILS) complex > component ILP1 (1):
Lj3g0002767

RNA processing > pre-mRNA splicing > spliceosome assembly and disassembly > Intron-Lariat Spliceosome (ILS) complex > component STIPL (1):
Lj1g0022689

RNA processing > pre-mRNA splicing > spliceosome assembly and disassembly > Intron-Lariat Spliceosome (ILS) complex > helicase component Prp43 (2):
- Lj1g0014863
- Lj5g0022853
